Peptidoglycan recycling in Rodentibacter heidelbergensis

Class: Cell wall biogenesis. Proteins placed by automatic annotation (unreviewed entries).

Member: N-acetylglucosamine kinase (EC 2.7.1.59). Genes: nagK (BKK48_02565, A0A1V3IAK1)
  N-acetyl-D-glucosamine + ATP = N-acetyl-D-glucosamine 6-phosphate + ADP + H(+) [RHEA:17417]
Member: anhydro-N-acetylmuramic acid kinase (EC 2.7.1.170). Genes: anmK (BKK48_06935, A0A1V3I844)
  1,6-anhydro-N-acetyl-beta-muramate + ATP + H2O = N-acetyl-D-muramate 6-phosphate + ADP + H(+) [RHEA:24952]
Member: N-acetylmuramic acid 6-phosphate etherase (EC 4.2.1.126). Genes: murQ (BKK48_06940, A0A1V3I8T7)
  N-acetyl-D-muramate 6-phosphate + H2O = N-acetyl-D-glucosamine 6-phosphate + (R)-lactate [RHEA:26410]
Member: UDP-N-acetylmuramate L-alanyl-gamma-D-glutamyl-meso-2,6-diaminoheptanedioate ligase (EC 6.3.2.45). Genes: mpl (BKK48_05770, A0A1V3I8Z3)
  UDP-N-acetyl-alpha-D-muramate + L-alanyl-gamma-D-glutamyl-meso-2,6-diaminopimelate + ATP = UDP-N-acetyl-alpha-D-muramoyl-L-alanyl-gamma-D-glutamyl-meso-2,6-diaminopimelate + ADP + phosphate + H(+) [RHEA:29563]
Other members. Genes: nagZ (BKK48_07380, A0A1V3I852)
